ROS detoxification in Bacteroides fragilis ERR2230137
Subsystem of AGORA2 Bacteroides fragilis ERR2230137, a genome-scale metabolic model of Bacteroides fragilis ERR2230137, version 2.01. It holds 3 reactions and 7 genes.

- 2 H+ + 2 superoxide -> Hydrogen peroxide + O2 in the cytosol. Superoxide Dismutase (EC 1.15.1.1), encoded by ERR2230137.contigs.RAST.CDS.143.
- Hydrogen peroxide + Reduced thioredoxin -> 2 H2O + Oxidized thioredoxin in the cytosol. hydrogen peroxide reductase (thioredoxin) (EC 1.11.1.7), encoded by ERR2230137.contigs.RAST.CDS.1556 or ERR2230137.contigs.RAST.CDS.1711 or ERR2230137.contigs.RAST.CDS.3988 or ERR2230137.contigs.RAST.CDS.3006 or ERR2230137.contigs.RAST.CDS.4368.
- 2 Hydrogen peroxide -> 2 H2O + O2 in the cytosol. Hydrogen-Peroxide:Hydrogen-Peroxide Oxidoreductase Ec:1.11.1.6, encoded by ERR2230137.contigs.RAST.CDS.4402.